A KEGG organism pathway
Organism: Aeromonas simiae (Prokaryotes > Bacteria > other Gammaproteobacteria > Aeromonas)
Derived from the reference map by orthology, which does not show that the pathway is active here.

## Reactions
  di-trans,poly-cis-Undecaprenyl diphosphate => di-trans,poly-cis-Undecaprenyl phosphate. di-trans,poly-cis-Undecaprenyl diphosphate + H2O <=> di-trans,poly-cis-Undecaprenyl phosphate + Orthophosphate (R05627, EC 3.6.1.27). Catalysed by undecaprenyl-diphosphatase: FE240_16790.

The pathway described above: Teichoic acid biosynthesis - Aeromonas simiae
KEGG pathway asim00552
Class: Metabolism > Glycan biosynthesis and metabolism

Teichoic acids (TAs) are a class of cell surface glycopolymers found in the cell wall of Gram-positive bacteria. They are anionic polymers consisting of glycerol phosphate (GroP) or ribitol phosphate (RboP) repeat units linked by phosphodiester bonds. There are two types of teichoic acids: wall teichoic acid (WTA), which is attached to peptidoglycan by a disaccharide linkage unit, and lipoteichoic acid (LTA), which is attached to the plasma membrane by the Glc-DAG anchor. The repat units of both WTA and LTA may further be modified by glycosyl residues and/or D-alanine esters, generating structural variations.
